Photosynthesis > photophosphorylation > photosystem II > PS-II complex > component PsbY
Beta vulgaris, MapMan bin assignment (PLAZA 5.0)

Identifier: 1.1.1.2.13
Parent bin: Photosynthesis > photophosphorylation > photosystem II > PS-II complex

Genes assigned to this bin (1):
- EL10As2g23198
